Organism: Mycolicibacterium vulneris. Proteins placed by automatic annotation (unreviewed entries).

Sub-pathway: sulfite from sulfate
Step 1 of 3: sulfate adenylyltransferase (EC 2.7.7.4). Genes: cysD (B8W69_06175, A0A1X2L9M8)
  sulfate + ATP + H(+) = adenosine 5'-phosphosulfate + diphosphate [RHEA:18133]
Step 1 of 3: sulfate adenylyltransferase (EC 2.7.7.4); adenylyl-sulfate kinase (EC 2.7.1.25). Genes: cysN (B8W69_06180, A0A1X2L9K1)
  sulfate + ATP + H(+) = adenosine 5'-phosphosulfate + diphosphate [RHEA:18133]
  adenosine 5'-phosphosulfate + ATP = 3'-phosphoadenylyl sulfate + ADP + H(+) [RHEA:24152]
Step 2 of 3: adenylyl-sulfate kinase (EC 2.7.1.25). Genes: cysC (B8W69_24940, A0A1X2KN91)
  adenosine 5'-phosphosulfate + ATP = 3'-phosphoadenylyl sulfate + ADP + H(+) [RHEA:24152]

Pathway: hydrogen sulfide biosynthesis (sulfur metabolism) in Mycolicibacterium vulneris.
